MapMan bin: Protein biosynthesis > translation elongation > eEF1 aminoacyl-tRNA binding factor activity
Species: Durio zibethinus
Database: MapMan bin assignment (PLAZA 5.0)
Identifier: 17.5.1
Parent bin: Protein biosynthesis > translation elongation
Child terms with annotated genes: Protein biosynthesis > translation elongation > eEF1 aminoacyl-tRNA binding factor activity > aminoacyl-tRNA binding factor (eEF1A) (10); Protein biosynthesis > translation elongation > eEF1 aminoacyl-tRNA binding factor activity > eEF1B eEF1A-GDP-recycling complex (8)

Protein biosynthesis > translation elongation > eEF1 aminoacyl-tRNA binding factor activity > aminoacyl-tRNA binding factor (eEF1A) (10):
- Duzib114G0116
- Duzib128G1512
- Duzib128G1527
- Duzib106G1026
- Duzib106G1492
- Duzib128G0666
- Duzib168G0185
- Duzib170G0761
- Duzib093G1503
- Duzib114G0009

Protein biosynthesis > translation elongation > eEF1 aminoacyl-tRNA binding factor activity > eEF1B eEF1A-GDP-recycling complex (8):
- Duzib132G0404
- Duzib168G0638
- Duzib132G0768
- Duzib248G1016
- Duzib068G0253
- Duzib052G0840
- Duzib150G0472
- Duzib205G0805
